Iron-sulfur cluster biosynthesis in Rahnella contaminans

Class: Cofactor biosynthesis. Proteins placed by automatic annotation (unreviewed entries).

Member: cysteine desulfurase (EC 2.8.1.7). Genes: iscS (GW579_08410, A0A6M2B426)
  (sulfur carrier)-H + L-cysteine = (sulfur carrier)-SH + L-alanine [RHEA:43892]
Other members. Genes: sufE (GW579_00350, A0A6M2AX73)
